# SNARE interactions in vesicular transport - Mesocricetus auratus (golden hamster)
KEGG pathway maua04130
Organism: Mesocricetus auratus (golden hamster) (Eukaryotes > Animals > Mammals > Rodents)
Projected from a reference pathway through KEGG orthologs, so not all of it need apply to this organism.
Class: Genetic Information Processing > Folding, sorting and degradation

## Interactions and regulation (reference wiring, genes placed by orthology)
* Key: -> activation, -| inhibition, => induced expression, =| repressed expression, --- binding, -+- dissociation, ..> indirect effect, -/- lost interaction, ... state change.
* Vamp1 group (Vamp1, Vamp2, Vamp3, 101837385 [VAMP3]) -> the complex of Snap23 + Stx1a group (Stx1a, Stx1b, Stx3, Stx2, Stx4, 101833794 [STX1B_2_3])
* Vamp4 -> the complex of Snap23 + Stx1a group
* Vamp4 -> the complex of Stx16 + Stx6 + Vti1b/Vti1a
* Ykt6 -> the complex of Vti1b/Vti1a + Stx8 + Stx7
* Bet1/Bet1l -> the complex of Sec22b + Gosr2 + Stx5
* Sec22b -> the complex of Bnip1 + Use1 + Stx18

## Genes
* Stx1a (101839850): syntaxin-1A [K04560]
* Stx1b (101825361): syntaxin-1B [K08486]
* 101833794: syntaxin-3-like [K08486]
* Stx3 (101834405): syntaxin-3 isoform X6 [K08486]
* Stx2 (101839852): syntaxin-2 isoform X2 [K08486]
* Stx19 (101824971): syntaxin-19 [K08487]
* Stx11 (101842212): syntaxin-11 [K08487]
* Stx7 (101824131): syntaxin-7 [K08488]
* Stx16 (101833070): syntaxin-16 isoform X1 [K08489]
* Stx5 (101827799): syntaxin-5 [K08490]
* Stx17 (101828039): syntaxin-17 isoform X1 [K08491]
* Stx18 (101835307): syntaxin-18 isoform X1 [K08492]
* Vti1b (101825740): vesicle transport through interaction with t-SNAREs homolog 1B isoform X1 [K08493]
* Vti1a (101835633): vesicle transport through interaction with t-SNAREs homolog 1A isoform X2 [K08493]
* Gosr1 (101834788): Golgi SNAP receptor complex member 1 isoform X1 [K08495]
* Gosr2 (101832015): Golgi SNAP receptor complex member 2 isoform X1 [K08496]
* Bnip1 (101831909): vesicle transport protein SEC20 [K08497]
* Stx6 (101826615): syntaxin-6 [K08498]
* Stx8 (101822821): syntaxin-8 isoform X4 [K08501]
* Bet1 (101826212): BET1 homolog isoform X1 [K08504]
* Bet1l (101842390): BET1-like protein isoform X2 [K08504]
* Use1 (101838385): vesicle transport protein USE1 isoform X1 [K08507]
* Snap23 (101835925): synaptosomal-associated protein 23 isoform X1 [K08508]
* Snap29 (101836548): synaptosomal-associated protein 29 [K08509]
* Vamp1 (101830732): vesicle-associated membrane protein 1 isoform X4 [K08510]
* Vamp8 (101823742): vesicle-associated membrane protein 8 [K08512]
* Vamp4 (101823372): vesicle-associated membrane protein 4 isoform X1 [K08513]
* Vamp7 (101826426): vesicle-associated membrane protein 7 isoform X1 [K08515]
* 110340535: vesicle-associated membrane protein 712-like isoform X1 [K08515]
* Ykt6 (101833469): synaptobrevin homolog YKT6 [K08516]
* Sec22b (101838531): vesicle-trafficking protein SEC22b [K08517]
* Stx4 (101824911): syntaxin-4 isoform X2 [K13502]
* Vamp2 (101840165): vesicle-associated membrane protein 2 [K13504]
* 101837385: vesicle-associated membrane protein 3-like [K13505]
* Vamp3 (106021888): vesicle-associated membrane protein 3 [K13505]
